NADH dehydrogenase in Petrocella atlantisensis

Genome GCF_900538275.1 (Clostridia); 3 of 15 orthologous groups present.

- NuoI, Formate hydrogenlyase subunit 6/NADH:ubiquinone oxidoreductase 23 kD subunit (chain I) (COG1143; EC 7.1.1.2): PATL70BA_RS00575 (WP_125135540.1, 266 aa), PATL70BA_RS04850 (WP_125136316.1, 597 aa), PATL70BA_RS10175 (WP_125137253.1, 56 aa), PATL70BA_RS11390 (WP_125137470.1, 277 aa)
- NuoF, NADH:ubiquinone oxidoreductase, NADH-binding 51 kD subunit (chain F) (COG1894; EC 7.1.1.2): PATL70BA_RS04850 (WP_125136316.1, 597 aa), PATL70BA_RS13390 (WP_125137841.1, 1026 aa)
- NuoE, NADH:ubiquinone oxidoreductase 24 kD subunit (chain E) (COG1905; EC 7.1.1.2): PATL70BA_RS04860 (WP_125136318.1, 158 aa), PATL70BA_RS05885 (WP_125136508.1, 81 aa), PATL70BA_RS13385 (WP_125137840.1, 169 aa)
Not found in this genome: NuoB (COG0377), NuoD (COG0649), NuoK (COG0713), NuoA (COG0838), NuoJ (COG0839), NuoC (COG0852), NuoH (COG1005), NuoN (COG1007), NuoM (COG1008), NuoL (COG1009), NuoG (COG1034), NDUFA12 (COG3761)
